NADH dehydrogenase in Cloacibacillus porcorum CL-84 T

Genome GCF_001701045.1 (Synergistota); 3 of 15 orthologous groups present.

- NuoI, Formate hydrogenlyase subunit 6/NADH:ubiquinone oxidoreductase 23 kD subunit (chain I) (COG1143; EC 7.1.1.2): BED41_RS00315 (WP_066741621.1, 596 aa), BED41_RS00720 (WP_066741797.1, 260 aa), BED41_RS11555 (WP_066746377.1, 442 aa), BED41_RS14045 (WP_066747670.1, 507 aa), BED41_RS15990 (WP_066748654.1, 277 aa)
  a ubiquinone + NADH + 5 H(+)(in) = a ubiquinol + NAD(+) + 4 H(+)(out)
- NuoF, NADH:ubiquinone oxidoreductase, NADH-binding 51 kD subunit (chain F) (COG1894; EC 7.1.1.2): BED41_RS00315 (WP_066741621.1, 596 aa), BED41_RS05430 (WP_066743858.1, 1033 aa), BED41_RS09835 (WP_066745438.1, 624 aa)
  a ubiquinone + NADH + 5 H(+)(in) = a ubiquinol + NAD(+) + 4 H(+)(out)
- NuoE, NADH:ubiquinone oxidoreductase 24 kD subunit (chain E) (COG1905; EC 7.1.1.2): BED41_RS00305 (WP_066741607.1, 158 aa), BED41_RS05435 (WP_066743860.1, 166 aa), BED41_RS09825 (WP_066745432.1, 80 aa), BED41_RS09840 (WP_066745441.1, 158 aa), BED41_RS11345 (WP_206153338.1, 81 aa), BED41_RS13755 (WP_084002479.1, 88 aa)
  a ubiquinone + NADH + 5 H(+)(in) = a ubiquinol + NAD(+) + 4 H(+)(out)
Not found in this genome: NuoB (COG0377), NuoD (COG0649), NuoK (COG0713), NuoA (COG0838), NuoJ (COG0839), NuoC (COG0852), NuoH (COG1005), NuoN (COG1007), NuoM (COG1008), NuoL (COG1009), NuoG (COG1034), NDUFA12 (COG3761)
